Transport, Outer Membrane Porin in Aquisalimonas asiatica CGMCC 1 6291
Subsystem of EMBL GEMs Aquisalimonas asiatica CGMCC 1 6291, a genome-scale metabolic model of Aquisalimonas asiatica CGMCC 1 6291. It holds 64 reactions and 4 genes.
The model file names no subsystems; reactions are grouped by the subsystem or pathway that their identifiers have in BiGG, VMH, KEGG or MetaCyc, so a group may be only a fragment of its pathway.

1. 4-aminobutyrate transport via diffusion (extracellular to periplasm)
   4-Aminobutanoate [extracellular space] <=> 4-Aminobutanoate [periplasm]

2. Acetoacetate transport via diffusion (extracellular to periplasm)
   Acetoacetate [extracellular space] <=> Acetoacetate [periplasm]

3. Acetate transport via diffusion (extracellular to periplasm)
   Acetate [extracellular space] <=> Acetate [periplasm]
   Genes: WP_091644832.1 or WP_091645800.1

4. Adenine transport via diffusion (extracellular to periplasm)
   Adenine [extracellular space] <=> Adenine [periplasm]

5. D-alanyl-D-alanine (DalaDala) transport via diffusion (extracellular to periplasm)
   D-Alanyl-D-alanine [extracellular space] <=> D-Alanyl-D-alanine [periplasm]

6. L-arabinose transport via diffusion (extracellular to periplasm)
   L-Arabinose [extracellular space] <=> L-Arabinose [periplasm]

7. L-arginine transport via diffusion (extracellular to periplasm)
   L-Arginine [extracellular space] <=> L-Arginine [periplasm]

8. L-asparagine transport via diffusion (extracellular to periplasm)
   L-Asparagine [extracellular space] <=> L-Asparagine [periplasm]

9. Butyrate transport via diffusion (extracellular to periplasm)
   Butyrate (n-C4:0) [extracellular space] <=> Butyrate (n-C4:0) [periplasm]
   Genes: WP_091644832.1 or WP_091645800.1

10. Calcium (Ca+2) transport via diffusion (extracellular to periplasm), EC 3.6.3.8
   Calcium [extracellular space] <=> Calcium [periplasm]
   Genes: WP_091644832.1 or WP_091645800.1

11. Cadmium (Cd+2) transport via diffusion (extracellular to periplasm)
   Cadmium [extracellular space] <=> Cadmium [periplasm]
   Genes: WP_091644832.1 or WP_091645800.1

12. Choline transport via diffusion (extracellular to periplasm)
   Choline [extracellular space] <=> Choline [periplasm]

13. Chloride (Cl-1) transport via diffusion (extracellular to periplasm)
   Chloride [extracellular space] <=> Chloride [periplasm]
   Genes: WP_091644832.1 or WP_091645800.1

14. CO2 transport via diffusion (extracellular to periplasm)
   CO2 [extracellular space] <=> CO2 [periplasm]
   Genes: WP_091644832.1 or WP_091645800.1

15. Cobalt (Co+2) transport via diffusion (extracellular to periplasm)
   Co2+ [extracellular space] <=> Co2+ [periplasm]
   Genes: WP_091644832.1 or WP_091645800.1

16. Cytosine transport via diffusion (extracellular to periplasm)
   Cytosine [extracellular space] <=> Cytosine [periplasm]

17. Copper (Cu+2) transport via diffusion (extracellular to periplasm)
   Cu2+ [extracellular space] <=> Cu2+ [periplasm]
   Genes: WP_091644832.1 or WP_091645800.1

18. Copper (Cu+1) transport via diffusion (extracellular to periplasm)
   Cu+ [extracellular space] <=> Cu+ [periplasm]
   Genes: WP_091644832.1 or WP_091645800.1

19. Decanoate transport via diffusion (extracellular to periplasm)
   Decanoate (n-C10:0) [extracellular space] <=> Decanoate (n-C10:0) [periplasm]

20. Ethanol transport via diffusion (extracellular to periplasm)
   Ethanol [extracellular space] <=> Ethanol [periplasm]
   Genes: WP_091644832.1 or WP_091645800.1

21. Iron (II) transport via diffusion (extracellular to periplasm)
   Fe2+ [extracellular space] <=> Fe2+ [periplasm]
   Genes: WP_091644832.1 or WP_091645800.1

22. Iron (III) transport via diffusion (extracellular to periplasm)
   Fe3+ [extracellular space] <=> Fe3+ [periplasm]
   Genes: WP_091644832.1 or WP_091645800.1

23. Formamide transport via diffusion extracellular to periplasm
   Formamide [extracellular space] <=> Formamide [periplasm]

24. Formate transport via diffusion (extracellular to periplasm)
   Formate [extracellular space] <=> Formate [periplasm]
   Genes: WP_091644832.1 or WP_091645800.1

25. D-fructose transport via diffusion (extracellular to periplasm)
   D-Fructose [extracellular space] <=> D-Fructose [periplasm]

26. Glycero-3-phosphoethanolamine transport via diffusion (extracellular to periplasm)
   Sn-Glycero-3-phosphoethanolamine [extracellular space] <=> Sn-Glycero-3-phosphoethanolamine [periplasm]

27. Glycerophoglycerol transport via diffusion (extracellular to periplasm)
   Glycerophosphoglycerol [extracellular space] <=> Glycerophosphoglycerol [periplasm]

28. D-galacturonate transport via diffusion (extracellular to periplasm)
   D-Galacturonate [extracellular space] <=> D-Galacturonate [periplasm]
   Genes: WP_091644832.1 or WP_091645800.1

29. D-gluconate transport via diffusion (extracellular to periplasm)
   D-Gluconate [extracellular space] <=> D-Gluconate [periplasm]

30. Glucose transport via diffusion (extracellular to periplasm)
   D-Glucose [extracellular space] <=> D-Glucose [periplasm]
   Genes: WP_091640546.1

31. D-glucuronat transport via diffusion (extracellular to periplasm)
   D-Glucuronate [extracellular space] <=> D-Glucuronate [periplasm]
   Genes: WP_091644832.1 or WP_091645800.1

32. L-glutamine transport via diffusion (extracellular to periplasm)
   L-Glutamine [extracellular space] <=> L-Glutamine [periplasm]

33. Glycerol transport via diffusion (extracellular to periplasm)
   Glycerol [extracellular space] <=> Glycerol [periplasm]
   Genes: WP_091644832.1 or WP_091645800.1

34. H2O transport via diffusion (extracellular to periplasm)
   H2O [extracellular space] <=> H2O [periplasm]
   Genes: WP_091638873.1 or WP_091644832.1 or WP_091645800.1 (can also be spontaneous)

35. H2s transport via diffusion (extracellular to periplasm)
   Hydrogen sulfide [extracellular space] <=> Hydrogen sulfide [periplasm]

36. Hydrogen transport via diffusion (extracellular to periplasm)
   H2 [extracellular space] <=> H2 [periplasm]
   Genes: WP_091644832.1 or WP_091645800.1

37. Proton transport via diffusion (extracellular to periplasm)
   H+ [extracellular space] <=> H+ [periplasm]
   Genes: WP_091644832.1 or WP_091645800.1

38. Hypoxanthine transport via diffusion (extracellular to periplasm)
   Hypoxanthine [extracellular space] <=> Hypoxanthine [periplasm]
   Genes: WP_091644832.1 or WP_091645800.1

39. L-isoleucine transport via diffusion (extracellular to periplasm)
   L-Isoleucine [extracellular space] <=> L-Isoleucine [periplasm]
   Genes: WP_091644832.1 or WP_091645800.1

40. Isethionate transport via diffusion (extracellular to periplasm)
   Isethionic acid [extracellular space] <=> Isethionic acid [periplasm]
   Genes: WP_091644832.1 or WP_091645800.1

41. Potassium transport via diffusion (extracellular to periplasm)
   Potassium [extracellular space] <=> Potassium [periplasm]
   Genes: WP_091644832.1 or WP_091645800.1

42. L-leucine transport via diffusion (extracellular to periplasm)
   L-Leucine [extracellular space] <=> L-Leucine [periplasm]
   Genes: WP_091644832.1 or WP_091645800.1

43. Methanol transport via diffusion (extracellular to periplasm)
   Methanol [extracellular space] <=> Methanol [periplasm]
   Genes: WP_091644832.1 or WP_091645800.1

44. Magnesium (Mg+2) transport via diffusion (extracellular to periplasm)
   Magnesium [extracellular space] <=> Magnesium [periplasm]
   Genes: WP_091644832.1 or WP_091645800.1

45. Manganese (Mn+2) transport via diffusion (extracellular to periplasm)
   Mn2+ [extracellular space] <=> Mn2+ [periplasm]
   Genes: WP_091644832.1 or WP_091645800.1

46. Molybdate transport via diffusion (extracellular to periplasm)
   Molybdate [extracellular space] <=> Molybdate [periplasm]
   Genes: WP_091644832.1 or WP_091645800.1

47. Nitrious oxide transport via diffusion (extracellular to periplasm)
   Nitrous oxide [extracellular space] <=> Nitrous oxide [periplasm]

48. Sodium transport via diffusion (extracellular to periplasm)
   Sodium [extracellular space] <=> Sodium [periplasm]
   Genes: WP_091644832.1 or WP_091645800.1

49. Ammonia transport via diffusion (extracellular to periplasm)
   Ammonium [extracellular space] <=> Ammonium [periplasm]
   Genes: WP_091644832.1 or WP_091645800.1 (can also be spontaneous)

50. Nitrite transport via diffusion (extracellular to periplasm)
   Nitrite [extracellular space] <=> Nitrite [periplasm]
   Genes: WP_091644832.1 or WP_091645800.1

51. Nitrate transport via diffusion (extracellular to periplasm)
   Nitrate [extracellular space] <=> Nitrate [periplasm]
   Genes: WP_091644832.1 or WP_091645800.1

52. Octanoate transport via diffusion (extracellular to periplasm)
   Octanoate (n-C8:0) [extracellular space] <=> Octanoate (n-C8:0) [periplasm]

53. Phosphate transport via diffusion (extracellular to periplasm)
   Phosphate [extracellular space] <=> Phosphate [periplasm]
   Genes: WP_091644832.1 or WP_091645800.1

54. Propionate transport via diffusion
   Propionate (n-C3:0) [extracellular space] <=> Propionate (n-C3:0) [periplasm]
   Genes: WP_091644832.1 or WP_091645800.1

55. L-Prolinylglycine transport via diffusion (extracellular to periplasm)
   L-Prolinylglycine [extracellular space] <=> L-Prolinylglycine [periplasm]

56. Pyruvate transport via diffusion (extracellular to periplasm)
   Pyruvate [extracellular space] <=> Pyruvate [periplasm]
   Genes: WP_091644832.1 or WP_091645800.1

57. Ribose transport via diffusion (extracellular to periplasm)
   D-Ribose [extracellular space] <=> D-Ribose [periplasm]

58. Sulfite transport via diffusion (extracellular to periplasm)
   Sulfite [extracellular space] <=> Sulfite [periplasm]
   Genes: WP_091644832.1 or WP_091645800.1

59. Sulfate transport via diffusion (extracellular to periplasm)
   Sulfate [extracellular space] <=> Sulfate [periplasm]
   Genes: WP_091644832.1 or WP_091645800.1

60. Taurine transport via diffusion (extracellular to periplasm)
   Taurine [extracellular space] <=> Taurine [periplasm]
   Genes: WP_091644832.1 or WP_091645800.1

61. L-threonine transport via diffusion (extracellular to periplasm)
   L-Threonine [extracellular space] <=> L-Threonine [periplasm]

62. Thiosulfate transport via diffusion (extracellular to periplasm)
   Thiosulfate [extracellular space] <=> Thiosulfate [periplasm]
   Genes: WP_091644832.1 or WP_091645800.1

63. L-valine transport via diffusion (extracellular to periplasm)
   L-Valine [extracellular space] <=> L-Valine [periplasm]
   Genes: WP_091644832.1 or WP_091645800.1

64. Zinc (Zn+2) transport via diffusion (extracellular to periplasm)
   Zinc [extracellular space] <=> Zinc [periplasm]
   Genes: WP_091644832.1 or WP_091645800.1

Genes: WP_091644832.1, WP_091645800.1, WP_091640546.1, WP_091638873.1